Organism: Pteropus alecto. Proteins placed by automatic annotation (unreviewed entries).

Member: tetrahydrofolate synthase (EC 6.3.2.17). Genes: PAL_GLEAN10012465 (L5K8X7)
  (6S)-5,6,7,8-tetrahydrofolyl-(gamma-L-Glu)(n) + L-glutamate + ATP = (6S)-5,6,7,8-tetrahydrofolyl-(gamma-L-Glu)(n+1) + ADP + phosphate + H(+) [RHEA:10580]

Pathway: tetrahydrofolylpolyglutamate biosynthesis (cofactor biosynthesis) in Pteropus alecto.
